Folate Metabolism in Desulfospira joergensenii DSM 10085
Subsystem of EMBL GEMs Desulfospira joergensenii DSM 10085, a genome-scale metabolic model of Desulfospira joergensenii DSM 10085. It holds 15 reactions and 20 genes.
The model file names no subsystems; reactions are grouped by the subsystem or pathway that their identifiers have in BiGG, VMH, KEGG or MetaCyc, so a group may be only a fragment of its pathway.

1. Alkaline phosphatase  Dihydroneopterin, EC 3.1.3.1
   2-Amino-4-hydroxy-6-(erythro-1,2,3-trihydroxypropyl)dihydropteridine triphosphate + 3 H2O => Dihydroneopterin + 2 H+ + 3 Phosphate  (cytosol)
   Genes: WP_022664361.1

2. Formimidoyltransferase cyclodeaminase reversible, EC 4.3.1.4
   2 H+ + 5forthf c => 5,10-Methenyltetrahydrofolate + Ammonium  (cytosol)

3. Methenyltetrahydrofolate cyclohydrolase, EC 3.5.4.9
   H2O + 5,10-Methenyltetrahydrofolate <=> 10-Formyltetrahydrofolate + H+  (cytosol)
   Genes: WP_022664443.1 or WP_022664444.1

4. Methylenetetrahydrofolate dehydrogenase (NADP), EC 1.5.1.5
   5,10-Methylenetetrahydrofolate + Nicotinamide adenine dinucleotide phosphate <=> 5,10-Methenyltetrahydrofolate + Nicotinamide adenine dinucleotide phosphate - reduced  (cytosol)
   Genes: WP_022664443.1 or WP_022664444.1

5. Tetrahydrofolate aminomethyltransferase, EC 2.1.2.10
   H2O + 5,10-Methenyltetrahydrofolate => 5-Formyltetrahydrofolate + H+  (cytosol)
   Genes: WP_022667965.1

6. Aminomethyltransferase, EC 2.1.2.10
   5-Formyltetrahydrofolate + H+ => H2O + 5,10-Methenyltetrahydrofolate  (cytosol)
   Genes: WP_022667645.1

7. 5 formethyltetrahydrofolate cyclo ligase, EC 6.3.3.2
   5-Formyltetrahydrofolate + ATP => ADP + 5,10-Methenyltetrahydrofolate + Phosphate  (cytosol)
   Genes: WP_022667273.1

8. 5-Formyltetrahydrofolate, EC 2.1.2.5
   5-Formyltetrahydrofolate + L-Glutamate + H+ => 5,6,7,8-Tetrahydrofolate + N-Formyl-L-glutamate  (cytosol)
   Genes: WP_022664489.1

9. Formate-tetrahydrofolate ligase, EC 6.3.4.3
   ATP + Formate + 5,6,7,8-Tetrahydrofolate => 10-Formyltetrahydrofolate + ADP + Phosphate  (cytosol)
   Genes: WP_022664444.1

10. Formimidoyltransferase cyclodeaminase, EC 4.3.1.4
   L-Glutamate + 5forthf c <=> H+ + 5,6,7,8-Tetrahydrofolate + N-Formimidoyl-L-glutamate  (cytosol)
   Genes: WP_022664489.1

11. Glycine Cleavage System, EC 2.1.2.10
   Glycine + Nicotinamide adenine dinucleotide + 5,6,7,8-Tetrahydrofolate => CO2 + 5,10-Methylenetetrahydrofolate + Nicotinamide adenine dinucleotide - reduced + Ammonium  (cytosol)
   Genes: WP_022667042.1 or (WP_022667645.1 and WP_022668632.1 and WP_022668635.1 and WP_022668636.1 and WP_027363128.1)

12. 5 10 methylenetetrahydrofolatereductase  NADPH, EC 1.5.1.20
   2 H+ + 5,10-Methylenetetrahydrofolate + Nicotinamide adenine dinucleotide phosphate - reduced => 5-Methyltetrahydrofolate + Nicotinamide adenine dinucleotide phosphate  (cytosol)
   Genes: WP_022663651.1 or WP_022666752.1 or WP_022666913.1 or WP_022667701.1 or WP_027363198.1

13. Glycolaldehyde dehydrogenase, EC 1.2.1.21
   Glycolaldehyde + H2O + Nicotinamide adenine dinucleotide => Glycolate + 2 H+ + Nicotinamide adenine dinucleotide - reduced  (cytosol)
   Genes: WP_022669014.1

14. 2-amino-4-hydroxy-6-hydroxymethyldihydropteridine diphosphokinase
   ATP + 2 Amino 4 hydroxy 6 hydroxymethyl 7 8 dihydropteridine => AMP + H+ + 2 Amino 4 hydroxy 6 hydroxymethyl 7 8 dihydropteridine diphosphate  (cytosol)
   Genes: WP_022668537.1

15. Dihydropteroate synthase, EC 2.5.1.15
   4-Aminobenzoate + 2 Amino 4 hydroxy 6 hydroxymethyl 7 8 dihydropteridine diphosphate => Dihydropteroate + Diphosphate  (cytosol)
   Genes: WP_022666606.1